L-serine biosynthesis in Rhododendron williamsianum

Class: Amino-acid biosynthesis. Proteins placed by automatic annotation (unreviewed entries).

Sub-pathway: L-serine from 3-phospho-D-glycerate
Step 1 of 3: phosphoglycerate dehydrogenase (EC 1.1.1.95). Genes: C3L33_19635 (A0A6A4KZY5), C3L33_14764 (A0A6A4L0M2), C3L33_10900 (A0A6A4LIK3)
  (2R)-3-phosphoglycerate + NAD(+) = 3-phosphooxypyruvate + NADH + H(+) [RHEA:12641]
Step 2 of 3: phosphoserine transaminase (EC 2.6.1.52). Genes: C3L33_17862 (A0A6A4L699)
  O-phospho-L-serine + 2-oxoglutarate = 3-phosphooxypyruvate + L-glutamate [RHEA:14329]
  4-(phosphooxy)-L-threonine + 2-oxoglutarate = (R)-3-hydroxy-2-oxo-4-phosphooxybutanoate + L-glutamate [RHEA:16573]
Step 3 of 3: phosphoserine phosphatase (EC 3.1.3.3). Genes: C3L33_00917 (A0A6A4M7C5)
  O-phospho-L-serine + H2O = L-serine + phosphate [RHEA:21208]
